Glutathione biosynthesis in Paramecium tetraurelia

Class: Sulfur metabolism. Proteins placed by automatic annotation (unreviewed entries).

Sub-pathway: glutathione from L-cysteine and L-glutamate
Step 1 of 2: glutamate--cysteine ligase (EC 6.3.2.2). Genes: GSPATT00000805001 (A0CJX6), GSPATT00000806001 (A0CJX7), GSPATT00008629001 (A0CN21)
  L-cysteine + L-glutamate + ATP = gamma-L-glutamyl-L-cysteine + ADP + phosphate + H(+) [RHEA:13285]

Not placed at a step:
Other members. Genes: GSPATT00028262001 (A0BFB0)
